Chloroalkane and chloroalkene degradation in Enterobacter chengduensis
Subsystem of 2494701.30 (emmamglass/ProbioticsAndWomensHealth), a genome-scale metabolic model of Enterobacter chengduensis. It holds 9 reactions and 18 genes.
The model file names no subsystems; reactions are grouped by the subsystem or pathway that their identifiers have in BiGG, VMH, KEGG or MetaCyc, so a group may be only a fragment of its pathway.
Gene identifiers with a prefix, such as sch:Sphch_3450, appear to be sequence matches in KEGG and can belong to other species.

reaction | equation | compartment | EC | gene rule | PMID
ethylene oxide hydrolase | 1,2-Ethanediol → Ethylene oxide + H2O | cytosol | 3.3.2.10 | sch:Sphch_3450 | -
cis-1,3-Dichloropropene chlorohydrolase | cis-1,3-Dichloropropene + H2O ⇌ H+ + Cl- + cis-3-Chloro-2-propene-1-ol | cytosol | 3.8.1.5 | sap:Sulac_0449 | -
1,2-Dichloroethane halidohydrolase | Dutch liquid + H2O ⇌ 2-Chloroethanol + H+ + Cl- | cytosol | 3.8.1.5 | sap:Sulac_0449 | -
trans-1,3-Dichloropropene chlorohydrolase | trans-1,3-Dichloropropene + H2O ⇌ trans-3-Chloro-2-propene-1-ol + H+ + Cl- | cytosol | 3.8.1.5 | sap:Sulac_0449 | -
2-Chloroethanol:Cytochrome C Oxidoreductase | Pyrroloquinoline-quinone + 2-Chloroethanol → 2-Chloroethanal + PQQH2 | cytosol | 1.1.2.8 | msq:BKP64_09340 | -
Chloroacetaldehyde:NAD+ oxidoreductase | 2-Chloroethanal + H2O + NAD ⇌ Chloroacetic acid + NADH + 2 H+ | cytosol | 1.2.1.-, 1.2.1.3 | sld:T261_0279 | -
cis-3-Chloro-2-propene-1-ol:NAD+ oxidoreductase | cis-3-Chloro-2-propene-1-ol + NAD ⇌ cis-3-Chloroallyl aldehyde + NADH + H+ | cytosol | 1.1.1.1 | echg:FY206_12885 or cen:LH86_04125 or ecle:ECNIH2_24470 or echg:FY206_13910 or xom:XOO1325 or echg:FY206_12090 or bpt:Bpet3517 or reh:H16_B1699 or echg:FY206_24120 or trb:HB776_05105 or gfe:Gferi_05060 or reh:H16_B0517 | -
rxn06890 | H2O + cis-3-Chloroallyl aldehyde → cis-3-Chloroacrylic acid + 3 H+ | cytosol | 1.2.1.3 | sld:T261_0279 | -
Reduced Ferredoxin:Acetylene Oxidoreductase (Atp-Hydrolysing) | Ethyne + H2O + ATP + H+ + Reducedferredoxin ⇌ Ethylene + ADP + Phosphate + Oxidizedferredoxin | cytosol | 1.18.6.1 | mok:Metok_0807 or dku:Desku_2205 | -